A KEGG organism pathway
Organism: Trichoderma atroviride (Eukaryotes > Fungi > Ascomycetes > Sordariomycetes)
The steps and any description are KEGG's general ones. This genome's genes are matched to them by orthology.

Reactions:
* (6Z,9Z,12Z,15Z,18Z,21Z)-3-Oxotetracosahexaenoyl-CoA => (4Z,7Z,10Z,13Z,16Z,19Z)-Docosahexaenoyl-CoA. (4Z,7Z,10Z,13Z,16Z,19Z)-Docosahexaenoyl-CoA + Acetyl-CoA <=> CoA + (6Z,9Z,12Z,15Z,18Z,21Z)-3-Oxotetracosahexaenoyl-CoA (R07937, EC 2.3.1.16, 2.3.1.176). Catalysed by acetyl-CoA acyltransferase 1: TrAtP1_007706 (25775374), TrAtP1_008485 (25777982), TrAtP1_003022 (25781464); sterol carrier protein 2: TrAtP1_003728 (25775557).
* (6Z,9Z,12Z,15Z,18Z)-3-Oxotetracosapentaenoyl-CoA => (4Z,7Z,10Z,13Z,16Z)-Docosapentaenoyl-CoA. (4Z,7Z,10Z,13Z,16Z)-Docosapentaenoyl-CoA + Acetyl-CoA <=> CoA + (6Z,9Z,12Z,15Z,18Z)-3-Oxotetracosapentaenoyl-CoA (R07953, EC 2.3.1.16, 2.3.1.176). Catalysed by acetyl-CoA acyltransferase 1: TrAtP1_007706, TrAtP1_008485, TrAtP1_003022; sterol carrier protein 2: TrAtP1_003728.
* Palmitoyl-CoA => 3-Oxostearoyl-CoA + CO2 + CoA. Malonyl-CoA + Palmitoyl-CoA <=> 3-Oxostearoyl-CoA + CoA + CO2 (R07758, EC 2.3.1.199). Catalysed by fatty acid elongase 3: TrAtP1_011274 (25775902), TrAtP1_005870 (25784466).
* 3-Oxostearoyl-CoA + NADPH + H+ => NADP+ + 3-Hydroxyoctadecanoyl-CoA. 3-Oxostearoyl-CoA + NADPH + H+ <=> 3-Hydroxyoctadecanoyl-CoA + NADP+ (R07759, EC 1.1.1.330). Catalysed by 17beta-estradiol 17-dehydrogenase / very-long-chain 3-oxoacyl-CoA reductase: TrAtP1_013026 (25775594).
* 3-Hydroxyoctadecanoyl-CoA => (2E)-Octadecenoyl-CoA. 3-Hydroxyoctadecanoyl-CoA <=> (2E)-Octadecenoyl-CoA + H2O (R07760, EC 4.2.1.134). Catalysed by very-long-chain (3R)-3-hydroxyacyl-CoA dehydratase: TrAtP1_004540 (25782905).
* NADPH + H+ + (2E)-Octadecenoyl-CoA => Stearoyl-CoA. (2E)-Octadecenoyl-CoA + NADPH + H+ <=> Stearoyl-CoA + NADP+ (R07761, EC 1.3.1.93). Catalysed by very-long-chain enoyl-CoA reductase: TrAtP1_005714 (25784469).
* Stearoyl-CoA => Oleoyl-CoA. Stearoyl-CoA + 2 Ferrocytochrome b5 + Oxygen + 2 H+ <=> Oleoyl-CoA + 2 Ferricytochrome b5 + 2 H2O (R02222, EC 1.14.19.1). Catalysed by stearoyl-CoA desaturase (Delta-9 desaturase): TrAtP1_001450 (25781938), TrAtP1_005099 (25782114).
* Links Oleoyl-CoA and Linoleoyl-CoA. Oleoyl-CoA + 2 Ferrocytochrome b5 + Oxygen + 2 H+ <=> Linoleoyl-CoA + 2 Ferricytochrome b5 + 2 H2O (R11043, EC 1.14.19.6). Catalysed by omega-6 fatty acid desaturase / acyl-lipid omega-6 desaturase (Delta-12 desaturase): TrAtP1_007277 (25780669).
* Links Linoleoyl-CoA and (9Z,12Z,15Z)-Octadecatrienoyl-CoA. Linoleoyl-CoA + 2 Ferrocytochrome b5 + Oxygen + 2 H+ <=> (9Z,12Z,15Z)-Octadecatrienoyl-CoA + 2 Ferricytochrome b5 + 2 H2O (R12205, EC 1.14.19.-). Catalysed by bifunctional Delta-12/omega-3 fatty acid desaturase: TrAtP1_009991 (25780586).
* Palmitoyl-CoA => Palmitoleoyl-CoA. Palmitoyl-CoA + 2 Ferrocytochrome b5 + Oxygen + 2 H+ <=> Palmitoleoyl-CoA + 2 Ferricytochrome b5 + 2 H2O (R12173, EC 1.14.19.1). Catalysed by stearoyl-CoA desaturase (Delta-9 desaturase): TrAtP1_001450, TrAtP1_005099.

This pathway is Biosynthesis of unsaturated fatty acids - Trichoderma atroviride.
KEGG pathway tatv01040
Class: Metabolism > Lipid metabolism

Modules complete in this genome:
* Fatty acid elongation in endoplasmic reticulum (M00415)
